Organism: Paraburkholderia lacunae. Proteins placed by automatic annotation (unreviewed entries).

Sub-pathway: dUMP from dCTP (dUTP route)
Step 1 of 2: dCTP deaminase (EC 3.5.4.13). Genes: dcd (DLM46_28730, A0A370N1E7)
  dCTP + H2O + H(+) = dUTP + NH4(+) [RHEA:22680]
Step 2 of 2: dUTP diphosphatase (EC 3.6.1.23). Genes: dut (DLM46_00920, A0A370NFU4)
  dUTP + H2O = dUMP + diphosphate + H(+) [RHEA:10248]

Pathway: dUMP biosynthesis (pyrimidine metabolism) in Paraburkholderia lacunae.
